Organism: Sorghum bicolor
Source: MapMan bin assignment (PLAZA 5.0)

Genes assigned to this bin (3):
- LOC8058992 (ankyrin repeat domain-containing protein 2A)
- LOC8060911 (ankyrin repeat domain-containing protein 2A)
- LOC8061402 (ankyrin repeat domain-containing protein 2A)

MapMan bin: Protein translocation > chloroplast > outer envelope insertion system > chaperone (AKR2)
Identifier: 23.1.1.1
Parent bin: Protein translocation > chloroplast > outer envelope insertion system
